LPS core biosynthesis in Lawsonia intracellularis PHE/MN1-00

Class: Bacterial outer membrane biogenesis. Proteins placed by automatic annotation (unreviewed entries).

Member: lipid IVA 3-deoxy-D-manno-octulosonic acid transferase (EC 2.4.99.12). Genes: kdtA (LI0681, Q1MQJ2)
  lipid IVA (E. coli) + CMP-3-deoxy-beta-D-manno-octulosonate = alpha-Kdo-(2->6)-lipid IVA (E. coli) + CMP + H(+) [RHEA:28066]
